Pathway: Homologous recombination - Penicillium rubens
KEGG pathway pcs03440
Organism: Penicillium rubens (Eukaryotes > Fungi > Ascomycetes > Eurotiomycetes)
The steps and any description are KEGG's general ones. This genome's genes are matched to them by orthology.
Class: Genetic Information Processing > Replication and repair

[Interactions and regulation (reference wiring, genes placed by orthology)]
  N7525_005948 [RAD50] binds N7525_006340 [MRE11].

[Genes]
  N7525_008100: uncharacterized protein [K02209; EC 5.6.2.3]
  N7525_004344: DNA replication licensing factor MCM7 [K02210; EC 5.6.2.3]
  N7525_010706: uncharacterized protein [K02212; EC 5.6.2.3]
  N7525_005968: uncharacterized protein [K02216; EC 2.7.11.1]
  N7525_006644: uncharacterized protein [K02327; EC 2.7.7.7]
  N7525_003427: uncharacterized protein [K02328]
  N7525_002497: uncharacterized protein [K02540; EC 5.6.2.3]
  N7525_010911: uncharacterized protein [K02541; EC 5.6.2.3]
  N7525_007653: uncharacterized protein [K02542; EC 5.6.2.3]
  N7525_005783: uncharacterized protein [K02830; EC 3.1.11.2]
  N7525_000471: uncharacterized protein [K03165; EC 5.6.2.1]
  N7525_006640: uncharacterized protein [K03504]
  N7525_006515: uncharacterized protein [K03505]
  N7525_000515: uncharacterized protein [K03657; EC 5.6.2.4]
  N7525_007493: uncharacterized protein [K04728; EC 2.7.11.1]
  N7525_003599: uncharacterized protein [K06640; EC 2.7.11.1]
  N7525_009307: uncharacterized protein [K06641; EC 2.7.11.1]
  N7525_007725: uncharacterized protein [K07466]
  N7525_007149: uncharacterized protein [K08734]
  N7525_000868: uncharacterized protein [K08991; EC 3.1.22.-]
  N7525_004013: Ubiquitin carrier protein [K10580; EC 2.3.2.23]
  N7525_006639: uncharacterized protein [K10627; EC 2.3.2.27]
  N7525_006375: uncharacterized protein [K10739]
  N7525_005685: uncharacterized protein [K10742; EC 5.6.2.3, 3.1.-.-]
  N7525_008850: XPG/RAD2 endonuclease [K10746; EC 3.1.-.-]
  N7525_003794: uncharacterized protein [K10747; EC 6.5.1.1, 6.5.1.6, 6.5.1.7]
  N7525_006340: uncharacterized protein [K10865]
  N7525_005948: uncharacterized protein [K10866; EC 3.6.-.-]
  N7525_010198: uncharacterized protein [K10877; EC 5.6.2.-]
  N7525_011147: uncharacterized protein [K10881]
  N7525_001539: uncharacterized protein [K10901; EC 5.6.2.4]
  N7525_004291: Rad9\/Ddc1 [K10994; EC 3.1.11.2]
  N7525_007998: Histone H2A [K11251]
  N7525_009287: Histone H2A [K11251]
  N7525_006618: uncharacterized protein [K11267]
  N7525_009218: uncharacterized protein [K11275]
  N7525_003867: uncharacterized protein [K14635; EC 5.6.2.4]
  N7525_006856: uncharacterized protein [K15255; EC 5.6.2.3]
  N7525_005794: uncharacterized protein [K22766; EC 5.6.2.-]
  N7525_010569: uncharacterized protein [K22817; EC 2.3.2.27]
